# Lipid metabolism > glycerolipid biosynthesis > cardiolipin > cardiolipin synthase

Organism: Ananas comosus
Source: MapMan bin assignment (PLAZA 5.0)

Genes assigned to this bin (1):
- Aco002071

Identifier: 5.2.8.1
Parent bin: Lipid metabolism > glycerolipid biosynthesis > cardiolipin
